# Protein biosynthesis > ribosome biogenesis > small ribosomal subunit (SSU) > SSU proteome > component RPS14

Organism: Citrus clementina
Source: MapMan bin assignment (PLAZA 5.0)

Genes assigned to this bin (3):
- Ciclev10026940m.g
- LOC18039593 (40S ribosomal protein S14-3)
- LOC18050708 (40S ribosomal protein S14-3)

Identifier: 17.1.3.1.15
Parent bin: Protein biosynthesis > ribosome biogenesis > small ribosomal subunit (SSU) > SSU proteome
